Organism: Bradyrhizobium commune. Proteins placed by automatic annotation (unreviewed entries).

Sub-pathway: D-alanine from L-alanine
Step 1 of 1: alanine racemase (EC 5.1.1.1). Genes: alr (IC761_20895, A0A7S9DCG3)
  L-alanine = D-alanine [RHEA:20249]

Pathway: D-alanine biosynthesis (amino-acid biosynthesis) in Bradyrhizobium commune.
